# Lysine degradation - Methylophaga thalassica
KEGG pathway mtha00310
Organism: Methylophaga thalassica (Prokaryotes > Bacteria > other Gammaproteobacteria > Methylophaga)
Derived from the reference map by orthology, which does not show that the pathway is active here.
Class: Metabolism > Amino acid metabolism

Reactions:
5-Oxopentanoate <=> Glutarate. 5-Oxopentanoate + NAD+ + H2O <=> Glutarate + NADH + H+ (R02401, EC 1.2.1.20). Catalysed by succinate-semialdehyde dehydrogenase / glutarate-semialdehyde dehydrogenase: VSX76_08655, VSX76_12605.
Enzyme N6-(dihydrolipoyl)lysine => Enzyme N6-(lipoyl)lysine. Enzyme N6-(dihydrolipoyl)lysine + NAD+ <=> Enzyme N6-(lipoyl)lysine + NADH + H+ (R07618, EC 1.8.1.4). Catalysed by dihydrolipoyl dehydrogenase: VSX76_05450, lpdA (VSX76_11000).
D-Lysine <=> 6-Amino-2-oxohexanoate. D-Lysine + 2-Oxo acid <=> 6-Amino-2-oxohexanoate + D-Amino acid (R02851, EC 2.6.1.21). Catalysed by D-alanine transaminase: dat (VSX76_12965).
